# Lipid metabolism > lipid degradation > phospholipase activities > phospholipase D activities > phospholipase D (PLD-delta)

Organism: Physcomitrium patens
Source: MapMan bin assignment (PLAZA 5.0)

Genes assigned to this bin (1):
- LOC112291313 (phospholipase D delta)

Identifier: 5.7.2.4.3
Parent bin: Lipid metabolism > lipid degradation > phospholipase activities > phospholipase D activities
